Predicted complex FPR1-MEST-TSPAN9
Organism: Homo sapiens
Complex Portal accession: CPX-19925

Components:
- TSPAN9 (Tetraspanin-9, UniProt O75954)
- FPR1 (N-formyl peptide receptor 1, UniProt P21462)
- MEST (Mesoderm-specific transcript homolog protein, UniProt Q5EB52)

hu.MAP: huMAP3_09659.1
Evidence: machine learning method evidence used in automatic assertion (ECO:0008004)